Biotin biosynthesis in Parabacteroides distasonis ATCC 8503

Genome GCF_000012845.1 (Bacteroidota); 6 of 8 orthologous groups present.

- UbiE, Ubiquinone/menaquinone biosynthesis C-methylase UbiE/MenG (COG2226): BDI_RS03535 (WP_226768330.1, 199 aa), BDI_RS09945 (WP_005864725.1, 247 aa), BDI_RS16520 (WP_008772948.1, 265 aa)
- BioF, 7-keto-8-aminopelargonate synthetase (COG0156; EC 2.3.1.47): BDI_RS06185 (WP_005856664.1, 396 aa), BDI_RS09390 (WP_005854840.1, 395 aa), BDI_RS09585 (WP_011966631.1, 397 aa), BDI_RS14735 (WP_005860478.1, 417 aa)
- BioA, Adenosylmethionine-8-amino-7-oxononanoate aminotransferase (COG0161; EC 2.6.1.62): BDI_RS09580 (WP_011966630.1, 426 aa)
- BioD, Dethiobiotin synthetase (COG0132; EC 6.3.3.3): BDI_RS09600 (WP_009275806.1, 226 aa)
- BioB, Biotin synthase (COG0502; EC 2.8.1.6): BDI_RS09575 (WP_011966629.1, 327 aa)
- BirA2, Biotin-protein ligase (COG0340; EC 6.3.4.15): BDI_RS12805 (WP_008780689.1, 250 aa)
Not found in this genome: CypX (COG2124), BioW (COG1424)
